Coenzyme metabolism > iron-sulfur cluster assembly machinery > plastidial SUF system > assembly phase > SUF-BCD scaffold complex > component SUF-D
Triticum dicoccoides, MapMan bin assignment (PLAZA 5.0)

Identifier: 7.11.1.1.1.3
Parent bin: Coenzyme metabolism > iron-sulfur cluster assembly machinery > plastidial SUF system > assembly phase > SUF-BCD scaffold complex

Genes assigned to this bin (1):
- TRIDC3AG005300
